Homologous recombination - Marinomonas profundi
KEGG pathway mprf03440
Organism: Marinomonas profundi (Prokaryotes > Bacteria > other Gammaproteobacteria > Marinomonas)
Derived from the reference map by orthology, which does not show that the pathway is active here.
Class: Genetic Information Processing > Replication and repair

Homologous recombination (HR) is essential for the accurate repair of DNA double-strand breaks (DSBs), potentially lethal lesions. HR takes place in the late S-G2 phase of the cell cycle and involves the generation of a single-stranded region of DNA, followed by strand invasion, formation of a Holliday junction, DNA synthesis using the intact strand as a template, branch migration and resolution. It is investigated that RecA/Rad51 family proteins play a central role. The breast cancer susceptibility protein Brca2 and the RecQ helicase BLM (Bloom syndrome mutated) are tumor suppressors that maintain genome integrity, at least in part, through HR.

[Genes]
- recJ (J8N69_04870): single-stranded-DNA-specific exonuclease RecJ [K07462; EC 3.1.-.-]
- ssb (J8N69_06895): single-stranded DNA-binding protein [K03111]
- recF (J8N69_07960): DNA replication/repair protein RecF [K03629]
- recO (J8N69_02030): DNA repair protein RecO [K03584]
- recR (J8N69_15200): recombination protein RecR [K06187]
- recA (J8N69_04730): recombinase RecA [K03553]
- polA (J8N69_08950): DNA polymerase I [K02335; EC 2.7.7.7]
- ruvA (J8N69_16180): Holliday junction branch migration protein RuvA [K03550]
- ruvB (J8N69_16175): Holliday junction branch migration DNA helicase RuvB [K03551; EC 5.6.2.4]
- ruvC (J8N69_16185): crossover junction endodeoxyribonuclease RuvC [K01159; EC 3.1.21.10]
- J8N69_02585: putative DNA binding domain-containing protein [K03655; EC 5.6.2.4]
- recG (J8N69_07560): ATP-dependent DNA helicase RecG [K03655; EC 5.6.2.4]
- recB (J8N69_02690): exodeoxyribonuclease V subunit beta [K03582; EC 3.1.11.5]
- recC (J8N69_02695): exodeoxyribonuclease V subunit gamma [K03583; EC 3.1.11.5]
- recD (J8N69_02685): exodeoxyribonuclease V subunit alpha [K03581; EC 3.1.11.5]
- dnaE (J8N69_01830): DNA polymerase III subunit alpha [K02337; EC 2.7.7.7]
- dnaN (J8N69_07955): DNA polymerase III subunit beta [K02338; EC 2.7.7.7]
- dnaX (J8N69_15190): DNA polymerase III subunit gamma/tau [K02343; EC 2.7.7.7]
- holA (J8N69_00810): DNA polymerase III subunit delta [K02340; EC 2.7.7.7]
- holB (J8N69_15795): DNA polymerase III subunit delta' [K02341; EC 2.7.7.7]
- dnaQ (J8N69_00840): DNA polymerase III subunit epsilon [K02342; EC 2.7.7.7]
- J8N69_07360: 3'-5' exonuclease [K02342; EC 2.7.7.7]
- J8N69_10275: 3'-5' exonuclease [K02342; EC 2.7.7.7]
- J8N69_06635: primosomal protein N' [K04066; EC 5.6.2.4]
